Carbohydrate-active enzymes of one genome, by CAZy family (locus or protein name [GenBank protein]).
Glycoside Hydrolases (GH) in 15 proteins; GlycosylTransferases (GT) in 36 proteins; Carbohydrate Esterases (CE) in 2 proteins; Carbohydrate-Binding Modules (CBM) in 4 proteins

GH3 (1): L0520_07975 (NagZ) [WAM53613.1]
GH13 (3): L0520_11850 [WAM50976.1]; L0520_06670 [WAM53367.1]; L0520_06640 [WAM53361.1]
GH20 (1): L0520_05035 [WAM53061.1]
GH23 (2): L0520_14490 (MltF) [WAM51460.1]; L0520_10870 [WAM50793.1]
GH23+CBM50 (1): L0520_08425 [WAM53697.1]
GH73 (1): L0520_00415 (FlgJ) [WAM52191.1]
GH103 (2): L0520_12175 [WAM51040.1]; L0520_07450 (MltB) [WAM53514.1]
GH186 (1): L0520_04570 [WAM52977.1]
GHnc (3): L0520_15620 [WAM51670.1]; L0520_10370 (MltG) [WAM50699.1]; L0520_07455 [WAM53515.1]
GT1 (1): L0520_02190 [WAM52520.1]
GT2 (8): L0520_11500 [WAM50909.1]; L0520_09525 [WAM50537.1]; L0520_02595 [WAM52594.1]; L0520_11525 (fragment) [WAM50914.1]; L0520_09510 [WAM50535.1]; L0520_04565 (MdoH) [WAM52976.1]; L0520_03360 [WAM52744.1]; L0520_00055 [WAM52129.1]
GT2+GT2 (1): L0520_11510 [WAM50911.1]
GT4 (11): L0520_00060 (fragment) [WAM54019.1]; L0520_01185 [WAM52335.1]; L0520_09295 [WAM53854.1]; L0520_11565 (fragment) [WAM50922.1]; L0520_04535 [WAM52972.1]; L0520_11960 [WAM50998.1]; L0520_12380 [WAM51078.1]; L0520_09530 [WAM50538.1]; L0520_11990 [WAM51004.1]; L0520_04995 [WAM53054.1]; L0520_11575 (fragment) [WAM50924.1]
GT4+GT4 (1): L0520_11980 [WAM51002.1]
GT9 (2): L0520_00045 (WaaF) [WAM52127.1]; L0520_00075 [WAM52132.1]
GT19 (1): L0520_02495 (LpxB) [WAM53918.1]
GT28 (1): L0520_10565 (MurG) [WAM50735.1]
GT30 (1): L0520_00085 (WaaA) [WAM52134.1]
GT32 (1): L0520_11930 [WAM50992.1]
GT51 (2): L0520_03270 [WAM52726.1]; L0520_13405 (MtgA) [WAM51265.1]
GT81 (1): L0520_11905 [WAM50987.1]
GT107+GT107 (1): L0520_11405 [WAM50892.1]
GT119 (2): L0520_10570 (FtsW) [WAM50736.1]; L0520_07445 (RodA) [WAM53513.1]
GT121 (2): L0520_09600 [WAM50552.1]; L0520_11935 [WAM50993.1]
CE9 (1): L0520_05010 (NagA) [WAM53056.1]
CE11 (1): L0520_10535 (LpxC) [WAM50730.1]
CBM50 (2): L0520_10950 [WAM53967.1]; L0520_13545 [WAM51292.1]
CBM50+CBM50 (1): L0520_09025 [WAM53954.1]

Name of this entry: Vreelandella venusta Hven7.